Organism: Equus asinus. Proteins placed by automatic annotation (unreviewed entries).

Sub-pathway: xanthine from guanine
Step 1 of 1: guanine deaminase (EC 3.5.4.3). Genes: GDA (A0A8C4LSL9)
  guanine + H2O + H(+) = xanthine + NH4(+) [RHEA:14665]

Pathway: guanine degradation (purine metabolism) in Equus asinus.
